A KEGG organism pathway
Organism: Deinococcus irradiatisoli (Prokaryotes > Bacteria > Deinococcota > Deinococcus)
Projected from a reference pathway through KEGG orthologs, so not all of it need apply to this organism.

Reactions
* L-Tyrosine <=> 3-(4-Hydroxyphenyl)pyruvate. L-Tyrosine + 2-Oxoglutarate <=> 3-(4-Hydroxyphenyl)pyruvate + L-Glutamate (R00734, EC 2.6.1.1, 2.6.1.9). Catalysed by aspartate aminotransferase: DKM44_06235; histidinol-phosphate aminotransferase: DKM44_03020.
* Prephenate => 3-(4-Hydroxyphenyl)pyruvate. Prephenate + NAD+ <=> 3-(4-Hydroxyphenyl)pyruvate + CO2 + NADH + H+ (R01728, EC 1.3.1.12). Catalysed by prephenate dehydrogenase: DKM44_05490.

This pathway is Novobiocin biosynthesis - Deinococcus irradiatisoli.
KEGG pathway dez00401
Class: Metabolism > Biosynthesis of other secondary metabolites
